One subsystem of EMBL GEMs Poseidonocella sedimentorum KMM 9023 NRIC 0796 JCM 17311 KCTC 23692, a genome-scale metabolic model of Poseidonocella sedimentorum KMM 9023 NRIC 0796 JCM 17311 KCTC 23692: 4 reactions and 3 genes.
The model file names no subsystems; reactions are grouped by the subsystem or pathway that their identifiers have in BiGG, VMH, KEGG or MetaCyc, so a group may be only a fragment of its pathway.

- D-Fructose 1-phosphate <=> Dihydroxyacetone phosphate + D-Glyceraldehyde in the cytosol. D Fructose 1 phosphate D glyceraldehyde 3 phosphate lyase (EC 4.1.2.13), encoded by WP_092078828.1.
- GTP + H+ + D-Mannose 1-phosphate => GDP-D-mannose + Diphosphate in the cytosol. Mannose 1 phosphate guanylyltransferase (EC 2.7.7.13), encoded by WP_092077029.1.
- H+ [extracellular space] + L-Rhamnose [extracellular space] => H+ [cytosol] + L-Rhamnose [cytosol]. L-rhamnose transport via proton symport, no gene assigned.
- NAD+ + D-Sorbitol => D-Fructose + H+ + NADH in the cytosol. D sorbitol dehydrogenase  D fructose producing (EC 1.1.1.15), encoded by WP_092078774.1.

Subsystem: Fructose and mannose metabolism